# CLCNKA
Organism: Homo sapiens
Evidence: text mining, prediction, high-throughput screens or automatic expansion of pathway diagrams; not curated as such by hand
Identifier: P51800
Protein name: Chloride channel protein ClC-Ka

Text-mined or predicted regulation:
- CTCF (Transcriptional repressor CTCF) regulates transcription of CLCNKA [PAZAR, DoRothEA confidence D; PMID 21795385]
- Transcription factors without a cited paper, each regulates transcription of CLCNKA: HNF4A, TFAP2C [PAZAR, DoRothEA confidence D]